Path2Models BMID000000140817: Tyrosine metabolism
Organism: Pseudomonas brassicacearum (strain NFM421)
27 reactions and 28 genes.
The model assigns no subsystems; reactions are grouped by the KEGG pathway of their KEGG reaction, so a group may be only a fragment of its pathway. Arrows are two-way because the pipeline did not curate directions.

reaction | equation | compartment | EC | gene rule | PMID
MNXR4910_i: Succinate-semialdehyde:NADP+ oxidoreductase | 2 H(+) + succinate(2-) + NADPH <-> 4-oxobutanoate + H2O + NADP(+) | intracellular | 1.2.1.16, 1.2.1.79 | PSEBR_a2063 or PSEBR_a3496 | -
MNXR59642_i: 5-carboxymethyl-2-hydroxymuconic-semialdehyde:NADP+ oxidoreductase | H(+) + H(+) + (3E)-5-oxopent-3-ene-1,2,5-tricarboxylate + NADPH <-> 5-Carboxymethyl-2-hydroxymuconic semialdehyde + H2O + NADP(+) | intracellular | 1.1.1.312, 1.2.1.45 | PSEBR_a2742 | -
MNXR56777_i: 3,4-Dihydroxyphenylacetate:oxygen 2,3-oxidoreductase (decyclizing) | H(+) + 5-Carboxymethyl-2-hydroxymuconic semialdehyde <-> dioxygen + (3,4-dihydroxyphenyl)acetate | intracellular | 1.13.11.15 | PSEBR_a2741 | -
MNXR120_i: 4-Hydroxyphenylpyruvate:oxygen oxidoreductase (hydroxylating,decarboxylating) | CO(2) + homogentisate <-> 3-(4-hydroxyphenyl)pyruvate + dioxygen | intracellular | 1.13.11.27 | PSEBR_a3406 or PSEBR_a4910 | -
MNXR32524_i: L-tyrosine:2-oxoglutarate aminotransferase | 2-oxoglutarate + L-tyrosine zwitterion <-> 3-(4-hydroxyphenyl)pyruvate + L-glutamate | intracellular | 2.6.1.1, 2.6.1.5, 2.6.1.57, 2.6.1.9 | PSEBR_a1551 or PSEBR_a861 or PSEBR_a1448 or PSEBR_a3878 | -
MNXR14134_i: L-Tyrosine:oxygen oxidoreductase (deaminating) | H(+) + H2O + dioxygen + L-tyrosine zwitterion <-> H(+) + NH4(+) + 3-(4-hydroxyphenyl)pyruvate + hydrogen peroxide | intracellular | 1.4.3.2 | PSEBR_a1448 or PSEBR_a1551 or PSEBR_a3878 or PSEBR_a861 | -
MNXR18726_i: L-tyrosine:pyruvate aminotransferase | pyruvate + L-tyrosine zwitterion <-> 3-(4-hydroxyphenyl)pyruvate + L-alanine zwitterion | intracellular | 2.6.1.58 | PSEBR_a1448 or PSEBR_a1551 or PSEBR_a3878 or PSEBR_a861 | -
MNXR55694_i: L-Normetanephrine:oxygen oxidoreductase (deaminating) (copper-containing) | H2O + dioxygen + L-Normetanephrine <-> NH4(+) + 3-methoxy-4-hydroxyphenylglycolaldehyde + hydrogen peroxide | intracellular | 1.4.3.4 | PSEBR_a5290 | -
MNXR56292_i: L-Metanephrine:oxygen oxidoreductase (deaminating) (flavin-containing) | H(+) + H2O + dioxygen + Metanephrine <-> H(+) + 3-methoxy-4-hydroxyphenylglycolaldehyde + hydrogen peroxide + methylammonium | intracellular | 1.4.3.4 | PSEBR_a5290 | -
MNXR54917_i: 4-[(1R)-1-Hydroxy-2-(methylamino)ethyl]-1,2-benzenediol:oxygen oxidoreductase(deaminating)(flavin-containing) | H2O + R-adrenaline + dioxygen <-> 3,4-dihydroxymandelaldehyde + hydrogen peroxide + methylammonium | intracellular | 1.4.3.4 | PSEBR_a5290 | -
MNXR54918_i: 4-[(1R)-2-Amino-1-hydroxyethyl]-1,2-benzenediol:oxygen oxidoreductase(deaminating)(flavin-containing) | H(+) + H2O + dioxygen + noradrenaline <-> H(+) + NH4(+) + 3,4-dihydroxymandelaldehyde + hydrogen peroxide | intracellular | 1.4.3.4 | PSEBR_a5290 | -
MNXR111_i: 3,4-dihydroxyphenylethyleneglycol:NAD+ oxidoreductase | 3,4-dihydroxyphenylethyleneglycol + NAD(+) <-> H(+) + NADH(2-) + 3,4-dihydroxymandelaldehyde | intracellular | 1.1.1.1 | PSEBR_a1089 or PSEBR_a1300 or PSEBR_a2525 or PSEBR_a3630 or PSEBR_a3675 | -
MNXR4909_i: Succinate-semialdehyde:NAD+ oxidoreductase | 2 H(+) + NADH(2-) + succinate(2-) <-> 4-oxobutanoate + H2O + NAD(+) | intracellular | 1.2.1.16, 1.2.1.24 | PSEBR_a2063 or PSEBR_a3496 | -
MNXR56603_i: 5-carboxymethyl-2-hydroxymuconic-semialdehyde:NAD+ oxidoreductase | 2 H(+) + NADH(2-) + (3E)-5-oxopent-3-ene-1,2,5-tricarboxylate <-> 5-Carboxymethyl-2-hydroxymuconic semialdehyde + H2O + NAD(+) | intracellular | 1.1.1.312, 1.2.1.45, 1.2.1.60 | PSEBR_a2742 | -
MNXR59271_i: 4-hydroxy-2-oxo-heptandioate succinate semialdehyde-lyase (pyruvate-forming) | 4-oxobutanoate + pyruvate <-> 4-hydroxy-2-ketopimelate | intracellular | 4.1.2.-, 4.1.2.n4 | PSEBR_a2737 or PSEBR_a2976 | -
MNXR59732_i: R04895 | 2-oxohept-3-enedioate + H2O <-> 4-hydroxy-2-ketopimelate | intracellular | 4.2.1.- | PSEBR_a2738 | -
MNXR59607_i: R04131 | H2O + 2-Oxohept-3-enedioate <-> 4-hydroxy-2-ketopimelate | intracellular | 4.2.1.- | PSEBR_a2738 | -
MNXR222_i: 4-(2-Aminoethyl)-1,2-benzenediol:oxygen oxidoreductase(deaminating)(flavin-containing) | H2O + dopamine + dioxygen <-> 3,4-dihydroxyphenylacetaldehyde + NH4(+) + hydrogen peroxide | intracellular | 1.4.3.21, 1.4.3.4, 1.4.3.6, 1.4.9.2 | PSEBR_a5290 | -
MNXR179_i: 3-Methoxytyramine:oxygen oxidoreductase (deaminating) (copper-containing) | H2O + 3-methoxytyramine + dioxygen <-> NH4(+) + hydrogen peroxide + (4-hydroxy-3-methoxyphenyl)acetaldehyde | intracellular | 1.4.3.4 | PSEBR_a5290 | -
MNXR5174_i: Tyramine:oxygen oxidoreductase(deaminating)(flavin-containing) | H2O + dioxygen + tyramine <-> NH4(+) + hydrogen peroxide + (4-hydroxyphenyl)acetaldehyde | intracellular | 1.4.3.21, 1.4.3.22, 1.4.3.4, 1.4.3.6, 1.4.9.2 | PSEBR_a5290 | -
MNXR2959_i: Homogentisate:oxygen 1,2-oxidoreductase (decyclizing) | H(+) + 4-maleylacetoacetate <-> homogentisate + dioxygen | intracellular | 1.13.11.5 | PSEBR_a4696 | -
MNXR3379_i: 4-Maleylacetoacetate cis-trans-isomerase | 4-maleylacetoacetate <-> 4-fumarylacetoacetate(2-) | intracellular | 5.2.1.2 | PSEBR_a4694 | -
MNXR2339_i: 4-fumarylacetoacetate fumarylhydrolase | H2O + 4-fumarylacetoacetate(2-) <-> H(+) + acetoacetate + fumarate(2-) | intracellular | 3.7.1.2 | PSEBR_a2142 or PSEBR_a4695 | -
MNXR14732_i: 3-fumarylpyruvate fumarylhydrolase | H2O + 3-fumarylpyruvate <-> H(+) + pyruvate + fumarate(2-) | intracellular | 3.7.1.-, 3.7.1.20, 3.7.1.5 | PSEBR_a3995 | -
MNXR41530_i: 5-Carboxymethyl-2-hydroxymuconate delta2,delta4-2-oxo,delta3-isomerase | (3E)-5-oxopent-3-ene-1,2,5-tricarboxylate <-> 5-Carboxy-2-oxohept-3-enedioate | intracellular | 5.3.3.10 | PSEBR_a1361 or PSEBR_a2740 | -
MNXR41531_i: 5-oxopent-3-ene-1,2,5-tricarboxylate carboxy-lyase | H(+) + 5-Carboxy-2-oxohept-3-enedioate <-> CO(2) + 2-oxohept-3-enedioate | intracellular | 4.1.1.68 | PSEBR_a2743 or PSEBR_a2744 | -
MNXR41433_i: R04134 | 2-oxohept-3-enedioate <-> 2-Oxohept-3-enedioate | intracellular | 5.3.3.- | PSEBR_a2743 or PSEBR_a2744 | -